One subsystem of EMBL GEMs Nocardioides psychrotolerans CGMCC 1 11156, a genome-scale metabolic model of Nocardioides psychrotolerans CGMCC 1 11156: 6 reactions and 2 genes.
The model file names no subsystems; reactions are grouped by the subsystem or pathway that their identifiers have in BiGG, VMH, KEGG or MetaCyc, so a group may be only a fragment of its pathway.

1. Aldehyde dehydrogenase  propanal  NAD
   H2O + NAD+ + Propanal → 2 H+ + NADH + Propionate (n-C3:0)  (cytosol)
   Genes: WP_091110112.1

2. Aldehyde dehydrogenase  aminoacetaldehyde  NAD
   H2O + NAD+ + Aminoacetaldehyde → Glycine + H+ + NADH  (cytosol)
   Genes: WP_091110112.1

3. Aldehyde dehydrogenase  hexanal  NAD, EC 1.2.1.3, 1.2.1.36, 1.2.1.48
   H2O + NAD+ + Hexanal → 2 H+ + Hexanoate (n-C6:0) + NADH  (cytosol)
   Genes: WP_091110112.1

4. FORAMD, EC 3.5.1.49
   H2O + Formamide → Formate + Ammonium  (cytosol)
   Genes: WP_091115051.1

5. Inositol catabolic reactions  lumped
   ATP + 2-Inosose → ADP + Dihydroxyacetone phosphate + 2 H+ + Malonate semialdehyde  (cytosol)

6. B phosphoglucomutase, EC 5.4.2.6
   Beta D glucose 6 phosphate ⇌ Beta D Glucose 1 phosphate  (cytosol)

Subsystem: Carbohydrates and related molecules